# Phenylalanine metabolism - Francisella hispaniensis 3523
KEGG pathway fcn00360
Organism: Francisella hispaniensis 3523 (Prokaryotes > Bacteria > other Gammaproteobacteria > Francisella)
The steps and any description are KEGG's general ones. This genome's genes are matched to them by orthology.
Class: Metabolism > Amino acid metabolism

Reactions:
Phenylpyruvate <=> L-Phenylalanine. L-Phenylalanine + 2-Oxoglutarate <=> Phenylpyruvate + L-Glutamate (R00694, EC 2.6.1.1). Catalysed by aspartate aminotransferase: FN3523_0375, FN3523_1181, FN3523_1792.
L-Phenylalanine => 2-Phenylacetamide. L-Phenylalanine + Oxygen <=> 2-Phenylacetamide + CO2 (R00698, EC 1.11.1.21). Catalysed by catalase-peroxidase: FN3523_0578.
